One subsystem of Gut microbiome atlas model msp_0892, a genome-scale metabolic model of unclassified Lachnospiraceae (metagenomic species pangenome msp_0892): 24 reactions.
The model file names no subsystems; reactions are grouped by the subsystem or pathway that their identifiers have in BiGG, VMH, KEGG or MetaCyc, so a group may be only a fragment of its pathway.

1. L-Arginine carboxy-lyase, EC 4.1.1.19
   L-Arginine + H+ => CO2 + Agmatine  (cytosol)

2. Agmatine iminohydrolase, EC 3.5.3.12
   H2O + Agmatine => NH3 + N-Carbamoylputrescine  (cytosol)

3. N-Carbamoylputrescine amidohydrolase, EC 3.5.1.53
   H2O + 2 H+ + N-Carbamoylputrescine => CO2 + NH3 + Putrescine  (cytosol)

4. Acetyl-CoA:alkane-alpha,omega-diamine N-acetyltransferase, EC 2.3.1.57
   Acetyl-CoA + Putrescine => CoA + H+ + N-Acetylputrescine  (cytosol)

5. L-Proline:NAD+ 5-oxidoreductase, EC 1.5.1.2
   NAD + L-Proline <=> NADH + H+ + 1-Pyrroline-5-carboxylate  (cytosol)

6. L-Proline:NADP+ 5-oxidoreductase, EC 1.5.1.2
   NADP + L-Proline <=> NADPH + H+ + 1-Pyrroline-5-carboxylate  (cytosol)

7. L-Proline racemase, EC 5.1.1.4
   L-Proline <=> D-Proline  (cytosol)

8. L-Histidine:4-aminobutanoate ligase (AMP-forming), EC 6.3.2.11
   ATP + L-Histidine + GABA => PPi + AMP + Homocarnosine  (cytosol)

9. N2-Acetyl-L-ornithine:2-oxoglutarate aminotransferase, EC 2.6.1.11
   2-Oxoglutarate + N-Acetylornithine <=> L-Glutamate + 2-Acetamido-5-oxopentanoate  (cytosol)

10. ATP:L-glutamate 5-phosphotransferase, EC 2.7.2.11
   ATP + L-Glutamate + H+ <=> ADP + L-Glutamyl 5-phosphate  (cytosol)

11. L-Glutamate-5-semialdehyde:NADP+ 5-oxidoreductase (phosphorylationg), EC 1.2.1.41
   NADP + Phosphate + L-Glutamate5-semialdehyde <=> NADPH + L-Glutamyl 5-phosphate  (cytosol)

12. Acetyl-CoA:L-glutamate N-acetyltransferase, EC 2.3.1.1
   Acetyl-CoA + L-Glutamate => CoA + H+ + N-Acetyl-L-glutamate  (cytosol)

13. N2-Acetyl-L-ornithine:L-glutamate N-acetyltransferase, EC 2.3.1.35
   L-Glutamate + N-Acetylornithine <=> Ornithine + N-Acetyl-L-glutamate  (cytosol)

14. L-Ornithine carboxy-lyase, EC 4.1.1.17
   Ornithine + H+ => CO2 + Putrescine  (cytosol)

15. Carbamoyl-phosphate:L-ornithine carbamoyltransferase, EC 2.1.3.3
   Ornithine + Carbamoylphosphate => Phosphate + 2 H+ + Citrulline  (cytosol)

16. L-Arginine,NADPH:oxygen oxidoreductase (nitric-oxide-forming), EC 1.14.13.39
   3 NADPH + 4 O2 + 2 L-Arginine + 3 H+ <=> 4 H2O + 3 NADP + 2 Citrulline + 2 NO  (cytosol)

17. ATP:N-acetyl-L-glutamate 5-phosphotransferase, EC 2.7.2.8
   ATP + H+ + N-Acetyl-L-glutamate <=> ADP + n-acetylglutamyl-phosphate  (cytosol)

18. N-Acetyl-L-glutamate-5-semialdehyde:NADP+ 5-oxidoreductase, EC 1.2.1.38
   NADP + Phosphate + 2-Acetamido-5-oxopentanoate <=> NADPH + n-acetylglutamyl-phosphate  (cytosol)

19. N-Methylimidazolidine-2,4-dione amidohydrolase (ATP-hydrolysing), EC 3.5.2.14
   2 H2O + ATP + N-Methylhydantoin => ADP + Phosphate + 2 H+ + N-Carbamoylsarcosine  (cytosol)

20. trans-4-Hydroxy-L-proline:NAD+ 5-oxidoreductase, EC 1.5.1.2, 1.5.1.12
   NAD + trans-4-Hydroxy-L-proline <=> NADH + H+ + 3-Hydroxy-L-1-pyrroline-5-carboxylate  (cytosol)

21. trans-4-Hydroxy-L-proline:NADP+ 5-oxidoreductase, EC 1.5.1.2, 1.5.1.12
   NADP + trans-4-Hydroxy-L-proline <=> NADPH + H+ + 3-Hydroxy-L-1-pyrroline-5-carboxylate  (cytosol)

22. trans-L-3-Hydroxyproline hydro-lyase, EC 4.2.1.77
   trans-L-3-Hydroxyproline => H2O + 1-Pyrroline-2-carboxylate  (cytosol)

23. rxn05124, EC 1.4.3.-
   H2O + O2 + gamma-L-Glutamylputrescine => NH3 + H2O2 + gamma-glutamyl-gamma-butyraldehyde  (cytosol)

24. carbamoyl-phosphate:N2-succinyl-L-ornithine carbamoyltransferase, EC 2.1.3.11
   Carbamoylphosphate + N2-Succinyl-L-ornithine <=> Phosphate + N-Succinyl-L-citrulline  (cytosol)

Subsystem: Arginine and proline metabolism